L-glutamine degradation I

Organism: Tarenaya hassleriana
Source: SpiderflowerCyc enzyme list, placed on PMN pathways by enzyme name (computationally predicted pathway/genome database)

Identifier: GLUTAMINDEG-PWY
Pathway class: L-glutamine Degradation
Linked pathways: L-glutamate -> L-glutamate degradation II
Evidence in the reference record: experimental

Summary (from the reference record of this pathway):
General Background

L-glutamine is the amino group donor for many cellular biosynthetic reactions and serves as a storage reservoir of ammonia, playing an important role in nitrogen metabolism. In eukaryotes, L-glutamine is converted to L-glutamate by glutaminase, the enzyme responsible for L-glutamine catabolism. In plants, bacteria, and archaea, L-glutamine can also be converted to L-glutamate by the reversible glutamate synthase reaction, also known as GOGAT for glutamine: α-oxoglutarate aminotransferase (see pathway glutamine degradation II). [Voet04, Gottschalk86]

About This Pathway

Wild-type Escherichia coli K-12 grows only poorly on L-glutamine as the sole source of carbon, although mutants that gain the ability to utilize L-glutamine can be isolated easily [PMID 6115851]. In contrast, L-glutamine supports rapid growth as the sole source of nitrogen, although growth is biphasic with a transition in mid-log phase [PMID 12218022]. No mutants unable to utilize L-glutamine as the sole source of nitrogen have been identified.

Two enzymes able to degrade L-glutamine, glutaminase and glutaminase B, were purified from Escherichia coli B; no mutants were identified at the time, and thus the identity of the genes encoding them has not been established. Recently, two genes encoding glutaminases with properties resembling those of glutaminase A and B have been identified in Escherichia coli K-12 [PMID 18459799]. Reviewed in Reitzer, L., Catabolism of Amino Acids and Related Compounds, Module 3.4.7 [ECOSAL].

Steps:
1. L-glutamine + H2O => L-glutamate + ammonia + H+ (EC 3.5.1.38, 3.5.1.2; GLUTAMIN-RXN)
   enzyme: glutaminase, encoded by LOC104811618, LOC104811925, LOC104811981, LOC104812695, LOC104814334, LOC104814830, LOC104815924, LOC104816140, LOC104816195, LOC104816414, LOC104817993, LOC104819300, LOC104819417, LOC104820363, LOC104798995, LOC104823297, LOC104824040, LOC104800615, LOC104826356, LOC104826408, LOC104803262, LOC104804337, LOC104803742, LOC104827052, LOC104804573, LOC104805203, LOC104805240, LOC104808741, LOC104809396, LOC104825947, LOC104810521, LOC104810706

Genes (32): LOC104811618, LOC104811925, LOC104811981, LOC104812695, LOC104814334, LOC104814830, LOC104815924, LOC104816140, LOC104816195, LOC104816414, LOC104817993, LOC104819300, LOC104819417, LOC104820363, LOC104798995, LOC104823297, LOC104824040, LOC104800615, LOC104826356, LOC104826408, LOC104803262, LOC104804337, LOC104803742, LOC104827052, LOC104804573, LOC104805203, LOC104805240, LOC104808741, LOC104809396, LOC104825947, LOC104810521, LOC104810706
